NAD biosynthesis in Chimaeribacter arupi DSM 115072

Genome GCF_030582835.1 (Gammaproteobacteria); 9 of 9 orthologous groups present.

- NadB, Aspartate oxidase (COG0029; EC 1.4.3.16): P0E69_RS04795 (WP_101829063.1, 551 aa)
  L-aspartate + O2 = iminosuccinate + H2O2
- NadA, Quinolinate synthase (COG0379; EC 2.5.1.72): P0E69_RS14050 (WP_101828726.1, 353 aa)
  iminosuccinate + dihydroxyacetone phosphate = quinolinate + phosphate + 2 H2O + H(+)
- NadC, Nicotinate-nucleotide pyrophosphorylase (COG0157; EC 2.4.2.19): P0E69_RS16525 (WP_072928867.1, 296 aa)
  nicotinate beta-D-ribonucleotide + CO2 + diphosphate = quinolinate + 5-phospho-alpha-D-ribose 1-diphosphate + 2 H(+)
- PncB, Nicotinate phosphoribosyltransferase (COG1488; EC 6.3.4.21): P0E69_RS12900 (WP_101827927.1, 401 aa)
  5-phospho-alpha-D-ribose 1-diphosphate + nicotinate + ATP + H2O = nicotinate beta-D-ribonucleotide + ADP + phosphate + diphosphate
- NadD, Nicotinate mononucleotide adenylyltransferase (COG1057; EC 2.7.7.18): P0E69_RS14510 (WP_101827864.1, 223 aa)
  nicotinate beta-D-ribonucleotide + ATP + H(+) = deamido-NAD(+) + diphosphate
- NadE, NAD+ synthase (COG0171; EC 6.3.1.5): P0E69_RS09850 (WP_072929886.1, 276 aa)
  deamido-NAD(+) + NH4(+) + ATP = AMP + diphosphate + NAD(+) + H(+)
- NadR, Nicotinamide mononucleotide adenylyltransferase (COG1056; EC 2.7.7.1): P0E69_RS17160 (WP_072928649.1, 410 aa)
  beta-nicotinamide D-ribonucleotide + ATP + H(+) = diphosphate + NAD(+)
- PncC, Nicotinamide mononucleotide deamidase (COG1546; EC 3.5.1.42): P0E69_RS12630 (WP_072925596.1, 163 aa), P0E69_RS16160 (WP_072929002.1, 164 aa)
  beta-nicotinamide D-ribonucleotide + H2O = nicotinate beta-D-ribonucleotide + NH4(+)
- NadR3, Ribosylnicotinamide kinase (COG3172; EC 2.7.1.22): P0E69_RS17160 (WP_072928649.1, 410 aa)
  beta-nicotinamide D-riboside + ATP = beta-nicotinamide D-ribonucleotide + ADP + H(+)
